Riboflavin biosynthesis in Kaistella carnis

Class: Cofactor biosynthesis. Proteins placed by automatic annotation (unreviewed entries).

Sub-pathway: 2-hydroxy-3-oxobutyl phosphate from D-ribulose 5-phosphate
Step 1 of 1: 3,4-dihydroxy-2-butanone-4-phosphate synthase (EC 4.1.99.12). Genes: ribB (EIB73_13165, A0A3G8XKM0)
  D-ribulose 5-phosphate = (2S)-2-hydroxy-3-oxobutyl phosphate + formate + H(+) [RHEA:18457]

Sub-pathway: 5-amino-6-(D-ribitylamino)uracil from GTP
Step 1 of 4: GTP cyclohydrolase II (EC 3.5.4.25). Genes: ribA (EIB73_11780, A0A3G8XKE5)
  GTP + 4 H2O = 2,5-diamino-6-hydroxy-4-(5-phosphoribosylamino)-pyrimidine + formate + 2 phosphate + 3 H(+) [RHEA:23704]
Step 2 of 4: diaminohydroxyphosphoribosylaminopyrimidine deaminase (EC 3.5.4.26); 5-amino-6-(5-phosphoribosylamino)uracil reductase (EC 1.1.1.193). Genes: ribD (EIB73_04920, A0A3G8XHN0)
  2,5-diamino-6-hydroxy-4-(5-phosphoribosylamino)-pyrimidine + H2O + H(+) = 5-amino-6-(5-phospho-D-ribosylamino)uracil + NH4(+) [RHEA:21868]
  5-amino-6-(5-phospho-D-ribitylamino)uracil + NADP(+) = 5-amino-6-(5-phospho-D-ribosylamino)uracil + NADPH + H(+) [RHEA:17845]

Sub-pathway: riboflavin from 2-hydroxy-3-oxobutyl phosphate and 5-amino-6-(D-ribitylamino)uracil
Step 1 of 2: 6,7-dimethyl-8-ribityllumazine synthase (EC 2.5.1.78). Genes: ribH (EIB73_09535, A0A3G8XJX2)
  (2S)-2-hydroxy-3-oxobutyl phosphate + 5-amino-6-(D-ribitylamino)uracil = 6,7-dimethyl-8-(1-D-ribityl)lumazine + phosphate + 2 H2O + H(+) [RHEA:26152]
